MapMan bin: Photosynthesis > photophosphorylation > cyclic electron flow > PGR5-PGRL1 complex
Species: Manihot esculenta
Database: MapMan bin assignment (MapMan store resource 540)
Identifier: 1.1.6.1
Parent bin: Photosynthesis > photophosphorylation > cyclic electron flow
Child terms with annotated genes: Photosynthesis > photophosphorylation > cyclic electron flow > PGR5-PGRL1 complex > component PGR5 (2); Photosynthesis > photophosphorylation > cyclic electron flow > PGR5-PGRL1 complex > component PGRL1 (1)

Photosynthesis > photophosphorylation > cyclic electron flow > PGR5-PGRL1 complex > component PGR5 (2):
- LOC110602187 (protein PROTON GRADIENT REGULATION 5, chloroplastic)
- LOC110610768 (protein PROTON GRADIENT REGULATION 5, chloroplastic)

Photosynthesis > photophosphorylation > cyclic electron flow > PGR5-PGRL1 complex > component PGRL1 (1):
LOC110617844
